Organism: Brassica napus

Inferred computationally, by protein orthology, from the curated rice pathway; names of forms and residue numbers follow that pathway's proteins.

Steps, following the curated links (steps without a link are placed after those that make their inputs):

1. Branched-chain amino acid aminotransferase
2OG + L-Val -> KIV + L-Glu
Location: cytosol
Catalysed by: Homologues of cytokinin-O-glucosyltransferase 2 (LOC_OS04G25800.1), branched-chain-amino-acid:2-oxoglutarate transaminase activity (EC 2.6.1.42)
Where:
  2OG = 2-oxoglutarate(2-)
  L-Val = L-valine zwitterion
  KIV = 3-methyl-2-oxobutanoate
  L-Glu = L-glutamate(1-)
  Homologues of cytokinin-O-glucosyltransferase 2 (LOC_OS04G25800.1) = any of LOC106360576, LOC106418519, LOC106380604, GSBRNA2T00125455001
Follows, from another pathway: dihydroxy-acid dehydratase
Next: step 2

2. 3-methyl-2-oxobutanoate hydroxymethyltransferase
5,10-methylene-THF + KIV + H2O -> 2-dehydropantoate + THF
Location: cytosol
Catalysed by: Homologues of 3-methyl-2-oxobutanoate hydroxymethyltransferase (LOC_OS01G12560.1), 3-methyl-2-oxobutanoate hydroxymethyltransferase activity (EC 2.1.2.11)
Where:
  5,10-methylene-THF = (6R)-5,10-methylenetetrahydrofolic acid
  2-dehydropantoate = 2-dehydropantoic acid
  THF = (6S)-5,6,7,8-tetrahydrofolate(2-)
  Homologues of 3-methyl-2-oxobutanoate hydroxymethyltransferase (LOC_OS01G12560.1) = any of LOC111213662, LOC106353271, GSBRNA2T00155426001, LOC106368474

3. Pantoate--beta-alanine ligase
L-pantoate + b-Ala + ATP -> PanK + PPi + AMP
Location: cytosol
Catalysed by: Homologues of pantoate--beta-alanine ligase (LOC_OS03G63490.1), pantoate-beta-alanine ligase activity (EC 6.3.2.1)
Where:
  L-pantoate = (R)-pantoate
  b-Ala = beta-alanine zwitterion
  PanK = (R)-pantothenate
  Homologues of pantoate--beta-alanine ligase (LOC_OS03G63490.1) = any of GSBRNA2T00144385001, GSBRNA2T00143041001
Leads on, in another pathway, to: Pantothenate kinase

Participating genes (10): GSBRNA2T00125455001, GSBRNA2T00143041001, GSBRNA2T00144385001, GSBRNA2T00155426001, LOC106353271, LOC106360576, LOC106368474, LOC106380604, LOC106418519, LOC111213662

Pathway: Pantothenate biosynthesis I
Plant Reactome R-BNA-1119496; GO: pantothenate biosynthetic process (GO:0015940)

Part of: Cofactor biosyntheses